Organism: Homo sapiens

Components:
1. KLK8 (Kallikrein-8, UniProt O60259)
2. ATP4A (Potassium-transporting ATPase alpha chain 1, UniProt P20648)
3. ZNF488 (Zinc finger protein 488, UniProt Q96MN9)

hu.MAP: huMAP3_05619.1
Evidence: machine learning method evidence used in automatic assertion (ECO:0008004)

Complex: Predicted complex ATP4A-KLK8-ZNF488
Complex Portal accession: CPX-25378